L-methionine biosynthesis via de novo pathway in Adineta steineri

Class: Amino-acid biosynthesis. Proteins placed by automatic annotation (unreviewed entries).

Sub-pathway: L-methionine from L-homocysteine (MetH route)
Step 1 of 1: methionine synthase (EC 2.1.1.13). Genes: QVE165_LOCUS11822 (A0A814CP68), QVE165_LOCUS13692 (A0A814F3Q0)
  (6S)-5-methyl-5,6,7,8-tetrahydrofolate + L-homocysteine = (6S)-5,6,7,8-tetrahydrofolate + L-methionine [RHEA:11172]

Not placed at a step:
Other members. Genes: QVE165_LOCUS21815 (A0A814R7G3)
